Organism: Pelagerythrobacter marensis KCTC 22370, genome GCF_001028625.1 (Alphaproteobacteria); 3 of 4 orthologous groups of one pathway present.

- ProB, Glutamate 5-kinase (COG0263; EC 2.7.2.11): AM2010_RS02250 (WP_047805690.1, 377 aa), AM2010_RS07120 (WP_201784036.1, 382 aa)
- ProA, Gamma-glutamyl phosphate reductase (COG0014; EC 1.2.1.41): AM2010_RS07130 (WP_047806485.1, 421 aa)
- ProC, Pyrroline-5-carboxylate reductase (COG0345; EC 1.5.1.2): AM2010_RS07125 (WP_236699434.1, 262 aa)
Not found in this genome: OCDMu (COG2423)

Pathway or system: Proline biosynthesis.
